Minicystis-rosea (paromita98/RECONSTRUCTION-OF-GENOME-SCALE-METABOLIC-MODEL): C20 prostanoid biosynthesis
Organism: Minicystis rosea
5 reactions and 5 genes.

1. (5Z,13E)-(15S)-9alpha,11alpha-Epidioxy-15-hydroxyprosta-5,13-thromboxane-A2-isomerase, EC 5.3.99.5
   Prostaglandin H2 ⇌ Thromboxane A2  (cytosol)
   Genes: NZ_CP016211_1_15391684_15393021

2. (5Z,13E)-(15S)-9alpha,11alpha,15-trihydroxyprosta-5,13-dienoate:NADP+ 11-oxidoreductase, EC 1.1.1.188
   NADP + PGF2a ⇌ H+ + NADPH + Prostaglandin D2  (cytosol)
   Genes: NZ_CP016211_1_1123547_1122573 or NZ_CP016211_1_13771585_13772568 or NZ_CP016211_1_4561656_4560691

3. 11-epi-Prostaglandin F2alpha:NADP+ 11-oxidoreductase, EC 1.1.1.188
   NADP + 11-epi-PGF2a ⇌ H+ + NADPH + Prostaglandin D2  (cytosol)
   Genes: NZ_CP016211_1_1123547_1122573 or NZ_CP016211_1_13771585_13772568 or NZ_CP016211_1_4561656_4560691

4. (5Z)-(15S)-11alpha-hydroxy-9,15-dioxoprostanoate:NAD+ delta13-oxidoreductase, EC 1.3.1.48
   H+ + NADH + (5Z,13E)-11alpha-Hydroxy-9,15-dioxoprost-13-enoate → NAD + (5Z)-(15S)-11alpha-Hydroxy-9,15-dioxoprostanoate  (cytosol)
   Genes: NZ_CP016211_1_1730065_1731060

5. (5Z)-(15S)-11alpha-hydroxy-9,15-dioxoprostanoate:NADP+ delta13-oxidoreductase, EC 1.3.1.48
   H+ + NADPH + (5Z,13E)-11alpha-Hydroxy-9,15-dioxoprost-13-enoate → NADP + (5Z)-(15S)-11alpha-Hydroxy-9,15-dioxoprostanoate  (cytosol)
   Genes: NZ_CP016211_1_1730065_1731060

Genes: NZ_CP016211_1_15391684_15393021, NZ_CP016211_1_1123547_1122573, NZ_CP016211_1_13771585_13772568, NZ_CP016211_1_4561656_4560691, NZ_CP016211_1_1730065_1731060